One subsystem of 2026240.29 (emmamglass/ProbioticsAndWomensHealth), a genome-scale metabolic model of Klebsiella quasivariicola: 4 reactions and 8 genes.
The model file names no subsystems; reactions are grouped by the subsystem or pathway that their identifiers have in BiGG, VMH, KEGG or MetaCyc, so a group may be only a fragment of its pathway.
Gene identifiers with a prefix, such as mfol:DXT68_14260, appear to be sequence matches in KEGG and can belong to other species.

1. (R)-Prunasin beta-D-glucohydrolase, EC 3.2.1.118
   H2O + (R)-Prunasin <=> Mandelonitrile + ALPHA-D-GLUCOSE  (cytosol)
   Genes: mfol:DXT68_14260 or kqv:B8P98_09035 or lxy:O159_27230 or noa:BKM31_32915 or now:GBF35_11770

2. amygdalin beta-glucosidase, EC 3.2.1.117
   (R)-Prunasin + ALPHA-D-GLUCOSE <=> (R)-Amygdalin + H2O  (cytosol)
   Genes: mfol:DXT68_14260 or kqv:B8P98_09035 or lxy:O159_27230 or noa:BKM31_32915 or now:GBF35_11770

3. Formamidase, EC 3.5.1.49
   Formamide + H2O => NH3 + Formate  (cytosol)
   Genes: tro:trd_A0546

4. (5-Glutamyl)-peptide:amino-acid 5-glutamyltransferase, EC 2.3.2.2
   L-3-Cyanoalanine + L-Glutamate <=> gamma-Glutamyl-beta-cyanoalanine + H2O  (cytosol)
   Genes: kqv:B8P98_01590 or bph:Bphy_4543

Genes: mfol:DXT68_14260, kqv:B8P98_09035, lxy:O159_27230, noa:BKM31_32915, now:GBF35_11770, tro:trd_A0546, kqv:B8P98_01590, bph:Bphy_4543

Subsystem: Cyanoamino acid metabolism